Hyaluronan biosynthesis in Oryzias sinensis

Class: Glycan biosynthesis. Proteins placed by automatic annotation (unreviewed entries).

Member: hyaluronan synthase (EC 2.4.1.212). Genes: ENSOSIG00000021819.1 (A0A8C7ZND4)
  N-acetyl-beta-D-glucosaminyl-(1->4)-[hyaluronan](n) + UDP-alpha-D-glucuronate = [hyaluronan](n+1) + UDP + H(+) [RHEA:12528]
  [hyaluronan](n) + UDP-N-acetyl-alpha-D-glucosamine = N-acetyl-beta-D-glucosaminyl-(1->4)-[hyaluronan](n) + UDP + H(+) [RHEA:20465]
Member: hyaluronan synthase (EC 2.4.1.212). Genes: ENSOSIG00000021819.1 (A0A8C8E1F3)
  [hyaluronan](n) + UDP-N-acetyl-alpha-D-glucosamine = N-acetyl-beta-D-glucosaminyl-(1->4)-[hyaluronan](n) + UDP + H(+) [RHEA:20465]
  N-acetyl-beta-D-glucosaminyl-(1->4)-[hyaluronan](n) + UDP-alpha-D-glucuronate = [hyaluronan](n+1) + UDP + H(+) [RHEA:12528]
